EMBL GEMs Desulfospira joergensenii DSM 10085: Aromatic Compounds Degradation, B Ketoadipate pathway
Organism: Desulfospira joergensenii DSM 10085
8 reactions and 5 genes.
The model file names no subsystems; reactions are grouped by the subsystem or pathway that their identifiers have in BiGG, VMH, KEGG or MetaCyc, so a group may be only a fragment of its pathway.

1. Benzoate 1,2-dioxygenase (BZ12DOX), EC 1.14.12.10
   H+ + NADH + O2 + Benzoate → NAD+ + Cis-1,2-Dihydroxycyclohexa-3,5-diene-1-carboxylate  (cytosol)

2. 1,2-dihydrodihydroxybenzoate dehydrogenase (BZDIOLDH), EC 1.3.1.25
   NAD+ + Cis-1,2-Dihydroxycyclohexa-3,5-diene-1-carboxylate → CO2 + NADH + Catechol  (cytosol)
   Genes: WP_022665269.1

3. Dehydroshikimate dehydratase (DHSKDH), EC 4.2.1.118
   3-Dehydroshikimate → H2O + 3,4-Dihydroxybenzoate  (cytosol)

4. Protocatechuate 3 4 dioxygenase (PCADYOX), EC 1.13.11.3
   O2 + 3,4-Dihydroxybenzoate → 2 H+ + Cis,cis-Butadiene-1,2,4-tricarboxylate  (cytosol)

5. MUCCY kt (MUCCY_kt), EC 5.5.1.2
   H+ + Cis,cis-Butadiene-1,2,4-tricarboxylate → 4-Carboxymuconolactone  (cytosol)
   Genes: WP_022665381.1

6. 4CMLCL kt (4CMLCL_kt), EC 4.1.1.44
   H+ + 4-Carboxymuconolactone → CO2 + 5-Oxo-4,5-dihydrofuran-2-acetate  (cytosol)
   Genes: WP_022666072.1

7. 3-oxoadipate enol-lactone hydrolase (OXOAEL), EC 3.1.1.24
   H2O + 5-Oxo-4,5-dihydrofuran-2-acetate → H+ + 3-Oxoadipate  (cytosol)
   Genes: WP_022666619.1 or WP_022667463.1

8. 3-oxoadipate CoA-transferase (3OADPCOAT), EC 2.8.3.6
   Succinyl-CoA + 3-Oxoadipate → 3-Oxoadipyl-CoA + Succinate  (cytosol)

Genes: WP_022666072.1, WP_022665269.1, WP_022665381.1, WP_022666619.1, WP_022667463.1